Organism: Algoriphagus zhangzhouensis. Proteins placed by automatic annotation (unreviewed entries).

Sub-pathway: phenylpyruvate from prephenate
Step 1 of 1: prephenate dehydratase (EC 4.2.1.51). Genes: SAMN04488108_0208 (A0A1M7Z466)
  prephenate + H(+) = 3-phenylpyruvate + CO2 + H2O [RHEA:21648]

Pathway: L-phenylalanine biosynthesis (amino-acid biosynthesis) in Algoriphagus zhangzhouensis.
